# Multi-process regulation > circadian clock system > evening element regulation > Evening Complex (EC)

Organism: Oryza brachyantha
Source: MapMan bin assignment (PLAZA 5.0)

Multi-process regulation > circadian clock system > evening element regulation > Evening Complex (EC) > component ELF3 (3):
LOC102706432 OB01G29580 OB01G29620

Multi-process regulation > circadian clock system > evening element regulation > Evening Complex (EC) > component ELF4 (2):
LOC102703728, LOC102719089

Identifier: 27.1.6.3
Parent bin: Multi-process regulation > circadian clock system > evening element regulation
Child terms with annotated genes: Multi-process regulation > circadian clock system > evening element regulation > Evening Complex (EC) > component ELF3 (3); Multi-process regulation > circadian clock system > evening element regulation > Evening Complex (EC) > component ELF4 (2)
